Organism: Miscanthus sinensis
Source: MapMan bin assignment (PLAZA 5.0)

Genes assigned to this bin (4):
Misin11G146700 Misin07G414600 Misin12G153000 Misin08G209800

MapMan bin: Protein biosynthesis > mRNA quality control > NMD Nonsense-Mediated Decay > co-effector protein (UPF2)
Identifier: 17.3.2.4
Parent bin: Protein biosynthesis > mRNA quality control > NMD Nonsense-Mediated Decay
